Organism: Thiohalocapsa marina. Proteins placed by automatic annotation (unreviewed entries).

Sub-pathway: AMP from IMP
Step 1 of 2: adenylosuccinate synthase (EC 6.3.4.4). Genes: purA (F2Q65_05825, A0A5M8FPA8)
  IMP + L-aspartate + GTP = N(6)-(1,2-dicarboxyethyl)-AMP + GDP + phosphate + 2 H(+) [RHEA:15753]
Step 2 of 2: adenylosuccinate lyase (EC 4.3.2.2). Genes: purB (F2Q65_05565, A0A5M8FN02)
  (2S)-2-[5-amino-1-(5-phospho-beta-D-ribosyl)imidazole-4-carboxamido]succinate = 5-amino-1-(5-phospho-beta-D-ribosyl)imidazole-4-carboxamide + fumarate [RHEA:23920]
  N(6)-(1,2-dicarboxyethyl)-AMP = fumarate + AMP [RHEA:16853]

Pathway: AMP biosynthesis via de novo pathway (purine metabolism) in Thiohalocapsa marina.
